Organism: Diaporthe helianthi. Proteins placed by automatic annotation (unreviewed entries).

Sub-pathway: CTP from cytidine
Step 1 of 3: uridine/cytidine kinase (EC 2.7.1.48). Genes: DHEL01_v203117 (A0A2P5I7K2)
  uridine + ATP = UMP + ADP + H(+) [RHEA:16825]
  cytidine + ATP = CMP + ADP + H(+) [RHEA:24674]

Pathway: CTP biosynthesis via salvage pathway (pyrimidine metabolism) in Diaporthe helianthi.
